One subsystem of EMBL GEMs Streptomyces melanosporofaciens DSM 40318, a genome-scale metabolic model of Streptomyces melanosporofaciens DSM 40318: 3 reactions and 4 genes.
The model file names no subsystems; reactions are grouped by the subsystem or pathway that their identifiers have in BiGG, VMH, KEGG or MetaCyc, so a group may be only a fragment of its pathway.

1. Beta-glucosidase, EC 3.2.1.74
   H2O + Cellobiose => 2 D-Glucose  (cytosol)
   Genes: WP_093459713.1 or WP_093461498.1

2. Alpha glucosidase, EC 3.2.1.20
   H2O + Maltose => 2 D-Glucose  (cytosol)
   Genes: WP_093465915.1

3. Maltose phosphorylase, EC 2.4.1.8
   Maltose + Phosphate => D-Glucose + Beta D Glucose 1 phosphate  (cytosol)
   Genes: WP_093465772.1

Genes: WP_093459713.1, WP_093461498.1, WP_093465915.1, WP_093465772.1

Subsystem: Starch and sucrose metabolism